One subsystem of AGORA2 Brochothrix thermosphacta DSM 20171, a genome-scale metabolic model of Brochothrix thermosphacta DSM 20171, version 2.01: 11 reactions and 17 genes.

1. Alanine dehydrogenase (EC 1.4.1.1)
   L-alanine + H2O + NAD+ <-> H+ + NADH + Ammonium + Pyruvate  (cytosol)
   Genes: g.240107.CDS.1881 or g.240107.CDS.1728

2. Alanine Racemase, EC 5.1.1.1
   L-alanine <-> D-alanine  (cytosol)
   Genes: g.240107.CDS.192

3. D-alanine--D-alanine ligase (EC 6.3.2.4)
   2 D-alanine + ATP -> ADP + D-Alanyl-D-alanine + H+ + phosphate  (cytosol)

4. D-Amino acid dehydrogenase, EC 1.4.99.1
   D-alanine + FAD + H2O -> FADH2 + Ammonium + Pyruvate  (cytosol)
   Genes: g.240107.CDS.857

5. N-Acetyl-L-Aspartate Amidohydrolase, EC 3.5.1.15
   N-acetyl-L-aspartate(2-) + H2O -> Acetate + L-aspartate  (cytosol)
   Genes: g.240107.CDS.1722

6. Argininosuccinate Synthase, EC 6.3.4.5
   L-aspartate + ATP + L-citrulline -> AMP + N(omega)-(L-Arginino)succinate + H+ + Diphosphate  (cytosol)
   Genes: g.240107.CDS.30

7. Argininosuccinate Lyase, EC 4.3.2.1
   N(omega)-(L-Arginino)succinate <-> L-arginine + Fumarate  (cytosol)
   Genes: g.240107.CDS.209

8. Asparagine Synthase (Glutamine-Hydrolysing), EC 6.3.5.4
   L-aspartate + ATP + L-glutamine + H2O -> AMP + L-asparagine + L-glutamate + H+ + Diphosphate  (cytosol)
   Genes: g.240107.CDS.87

9. L-Asparagine Amidohydrolase / Cyanoamino Acid Metabolism / Nitrogen Metabolism Ec:3.5.1.1 Ec:3.5.1.38
   L-asparagine + H2O -> L-aspartate + Ammonium  (cytosol)
   Genes: g.240107.CDS.1453

10. L-aspartase, EC 4.3.1.1
   L-aspartate -> Fumarate + Ammonium  (cytosol)
   Genes: g.240107.CDS.910

11. Aspartate Transaminase, EC 2.6.1.1
   2-Oxoglutarate + L-aspartate <-> L-glutamate + Oxaloacetate  (cytosol)
   Genes: g.240107.CDS.1359 or g.240107.CDS.2330 or g.240107.CDS.781 or g.240107.CDS.1093 or g.240107.CDS.847 or g.240107.CDS.2346 or g.240107.CDS.1662

Genes: g.240107.CDS.1881, g.240107.CDS.1728, g.240107.CDS.192, g.240107.CDS.209, g.240107.CDS.30, g.240107.CDS.87, g.240107.CDS.910, g.240107.CDS.1359, g.240107.CDS.2330, g.240107.CDS.781, g.240107.CDS.1093, g.240107.CDS.847, g.240107.CDS.2346, g.240107.CDS.1662, g.240107.CDS.857, g.240107.CDS.1722, g.240107.CDS.1453

Subsystem: Alanine and aspartate metabolism